Pathway: Folate transport and metabolism - Desulfoferula mesophila
KEGG pathway dmp04981
Organism: Desulfoferula mesophila (Prokaryotes > Bacteria > Thermodesulfobacteriota > Desulfoferula)
Genes are placed on KEGG's reference pathway by orthology. The organism may not use every step.
Class: Organismal Systems > Digestive system

Genes:
* FAK_19660: 5-formyltetrahydrofolate cyclo-ligase [K01934; EC 6.3.3.2]
* glyA (FAK_37840): serine hydroxymethyltransferase [K00600; EC 2.1.2.1]
* FAK_10200: methyltetrahydrofolate cobalamin methyltransferase [K00548; EC 2.1.1.13]
* FAK_25110: methyltetrahydrofolate--corrinoid methyltransferase [K00548; EC 2.1.1.13]
* FAK_31630: methyltetrahydrofolate--corrinoid methyltransferase [K00548; EC 2.1.1.13]
